A KEGG organism pathway
Organism: Veillonella rodentium (Prokaryotes > Bacteria > other Bacillota > Veillonella)
Projected from a reference pathway through KEGG orthologs, so not all of it need apply to this organism.

Genes:
  mraY_2 (44547418_01643): Phospho-N-acetylmuramoyl-pentapeptide-transferase [K02851; EC 2.7.8.33, 2.7.8.35]

The pathway described above: O-Antigen repeat unit biosynthesis - Veillonella rodentium
KEGG pathway vrm00542
Class: Metabolism > Glycan biosynthesis and metabolism
